serotonin and melatonin biosynthesis

Organism: Zea mays CML228
Source: MaizeGDB_E2P2_CML228 E2P2 pathway table (computationally predicted pathway/genome database)

Identifier: PWY-6030
Pathway class: Hormone, Neurotransmitter, and Signaling Molecule Biosynthesis
Evidence in the reference record: computational

Summary (from the reference record of this pathway):
Background Serotonin and melatonin are both derived from the amino acid L-tryptophan. Serotonin is a monoamine neurotransmitter found in the CNS and gut. In the CNS, it is causally involved in the regulation of mood, sleep, appetite, memory and learning [PMID 16615082]. Modulation of serotonin at synapses is the modus operandi of several classes of antidepressants. Serotonin in the periphery is expressed in the enterochromaffin cells of the gastrointestinal tract and regulates gut motility. Released from the enterochromaffin cells, it is taken up by platelets and plays a role in primary homeostasis and cell mediated immune responses [PMID 19630576]. Circulating serotonin derived from peripheral tissues is primarily metabolized in the liver to 5-hydroxyindole acetate, which is excreted in the urine, see serotonin degradation. Melatonin is a hormone regulating a number of different physiological functions including sleep induction, circadian rhythm, oxidative stress and immune response [PMID 9674691]. It is synthesized nocturnally in the pineal gland [PMID 20478436]. About this Pathway The biosynthesis of serotonin and melatonin utilize some common reactions starting from L-tryptophan. Tryptophan hydroxylase catalyzes the rate-limiting step of serotonin biosynthesis, the oxidation of L-tryptophan to 5-hydroxy-L-tryptophan [PMID 12379098]. The reaction, which occurs in the presence of molecular oxygen, requires tetrahydrobiopterin as a cofactor. Aromatic L-amino-acid decarboxylase is a pyridoxal 5-phosphate (PLP)-dependent enzyme that catalyzes the decarboxylation of 5-hydroxy-L-tryptophan to the indoleamine serotonin [PMID 1540578]. Serotonin N-acetyltransferase catalyzes the N-acetylation of serotonin to N-acetylserotonin, the rate-limiting step in melatonin synthesis. It is this enzyme which controls the circadian rhythm of melatonin production by the pineal gland. In all vertebrates, enzyme activity is highest at night time and activity decreases very rapidly upon exposure to light [PMID 9238858]. Rhythms in the mammalian pineal gland are set by afferent information derived from the endogenous clock in the hypothalamic suprachiasmatic nucleus (SCN). Acetylserotonin O-methyltransferase is the last enzyme of the melatonin biosynthesis pathway, catalyzing the transfer of a methyl group from S-adenosyl-L-methionine onto N-acetyl-serotonin, to produce melatonin. Melatonin levels are under strong genetic influence and have heterogeneous expression among individuals [PMID 21517957]. Abnormal melatonin synthesis has been reported as a risk factor for a variety of medical conditions, such as diabetes and psychiatric disorders [PMID 18516223].

Steps:
1. (6R)-L-erythro-5,6,7,8-tetrahydrobiopterin + L-tryptophan + dioxygen => 5-hydroxy-L-tryptophan + 4a-hydroxy-L-erythro-5,6,7,8-tetrahydrobiopterin (EC 1.14.16.4; TRYPTOPHAN-5-MONOOXYGENASE-RXN)
   no enzyme is linked to this step in the database
2. 5-hydroxy-L-tryptophan + H+ => serotonin + CO2 (EC 4.1.1.28; RXN3DJ-170)
   enzyme: aromatic-L-amino-acid decarboxylase, encoded by Zm00022ab167480, Zm00022ab174870, Zm00022ab423020, Zm00022ab423030
3. acetyl-CoA + serotonin => H+ + coenzyme A + N-acetyl-serotonin (EC 2.3.1.87; RXN3DJ-35528)
   enzyme: aralkylamine N-acetyltransferase, encoded by Zm00022ab289070, Zm00022ab295740
4. S-adenosyl-L-methionine + N-acetyl-serotonin => H+ + S-adenosyl-L-homocysteine + melatonin (EC 2.1.1.4; ACETYLSEROTONIN-O-METHYLTRANSFERASE-RXN)
   enzyme: acetylserotonin O-methyltransferase, encoded by Zm00022ab040900, Zm00022ab410740

Genes (8): Zm00022ab167480, Zm00022ab174870, Zm00022ab423020, Zm00022ab423030, Zm00022ab289070, Zm00022ab295740, Zm00022ab040900, Zm00022ab410740
